# Photosynthesis > calvin cycle > ribulose-1,5-bisphosphat carboxylase/oxygenase (RuBisCo) activity > RuBisCo heterodimer > large subunit

Organism: Vanilla planifolia
Source: MapMan bin assignment (PLAZA 5.0)

Genes assigned to this bin (2):
- HPP92_028398
- HPP92_028408

Identifier: 1.2.1.1.1
Parent bin: Photosynthesis > calvin cycle > ribulose-1,5-bisphosphat carboxylase/oxygenase (RuBisCo) activity > RuBisCo heterodimer
